Cell cycle organisation > mitosis and meiosis > chromosome segregation > centromere assembly and maintenance > centromere maintenance factor (GIP)
Cucumis sativus L., MapMan bin assignment (PLAZA 5.0)

Identifier: 13.3.2.2.2
Parent bin: Cell cycle organisation > mitosis and meiosis > chromosome segregation > centromere assembly and maintenance

Genes assigned to this bin (1):
- CsaV3_2G010390
